L-lysine biosynthesis via AAA pathway in Streptomyces ipomoeae 91-03

Class: Amino-acid biosynthesis. Proteins placed by automatic annotation (unreviewed entries).

Sub-pathway: L-lysine from L-alpha-aminoadipate (fungal route)
Step 3 of 3: saccharopine dehydrogenase (NAD(+), L-lysine-forming) (EC 1.5.1.7). Genes: STRIP9103_08586 (L1L0N1)
  L-saccharopine + NAD(+) + H2O = L-lysine + 2-oxoglutarate + NADH + H(+) [RHEA:12440]
